Aminobenzoate degradation - Corynebacterium comes
KEGG pathway ccoe00627
Organism: Corynebacterium comes (Prokaryotes > Bacteria > Actinomycetota > Corynebacterium)
Genes are placed on KEGG's reference pathway by orthology. The organism may not use every step.
Class: Metabolism > Xenobiotics biodegradation and metabolism

## Reactions
Benzoyl phosphate => Benzoate. Benzoyl phosphate + H2O <=> Benzoate + Orthophosphate (R01421, EC 3.6.1.7). Catalysed by acylphosphatase: acyP (CETAM_08415).
Vanillate => 3,4-Dihydroxybenzoate. Vanillate + Oxygen + NADH + H+ <=> 3,4-Dihydroxybenzoate + NAD+ + H2O + Formaldehyde (R05274, EC 1.14.13.82). Catalysed by vanillate monooxygenase: tsaM1 (CETAM_07705); vanillate monooxygenase ferredoxin subunit: pobB2 (CETAM_07710).
Phenol => Catechol. Phenol + Oxygen + NADPH + H+ <=> Catechol + NADP+ + H2O (R00815, EC 1.14.13.7). Catalysed by phenol 2-monooxygenase (NADPH): pcpB2 (CETAM_13220).
Crotonoyl-CoA => (S)-3-Hydroxybutanoyl-CoA. (S)-3-Hydroxybutanoyl-CoA <=> Crotonoyl-CoA + H2O (R03026, EC 4.2.1.17). Catalysed by enoyl-CoA hydratase: echA1 (CETAM_03010).
Benzamide => Benzoate. Benzamide + H2O <=> Benzoate + Ammonia (R05590, EC 3.5.1.4). Catalysed by amidase: nylA (CETAM_12530).
